Protein translocation > nucleus > nucleocytoplasmic transport > nuclear pore complex (NPC) > outer ring > scaffold nucleoporin (NUP43)
Phyllostachys edulis, MapMan bin assignment (PLAZA 5.0)

Identifier: 23.5.1.1.1.6
Parent bin: Protein translocation > nucleus > nucleocytoplasmic transport > nuclear pore complex (NPC) > outer ring

Genes assigned to this bin (1):
- PH02Gene23901
